A KEGG organism pathway
Organism: Anopheles marshallii (Eukaryotes > Animals > Insects > Diptera)
The steps and any description are KEGG's general ones. This genome's genes are matched to them by orthology.
Only part of this genome's gene assignments is listed here.

## Reaction sequence 1
1) (6Z,9Z,12Z,15Z,18Z,21Z)-Tetracosahexaenoyl-CoA => (2E,6Z,9Z,12Z,15Z,18Z,21Z)-Tetracosaheptaenoyl-CoA. (6Z,9Z,12Z,15Z,18Z,21Z)-Tetracosahexaenoyl-CoA + Oxygen <=> (2E,6Z,9Z,12Z,15Z,18Z,21Z)-Tetracosaheptaenoyl-CoA + Hydrogen peroxide (R07934, EC 1.3.3.6). Catalysed by acyl-CoA oxidase: 128710021.
2) (2E,6Z,9Z,12Z,15Z,18Z,21Z)-Tetracosaheptaenoyl-CoA => (3R,6Z,9Z,12Z,15Z,18Z,21Z)-3-Hydroxytetracosahexaenoyl-CoA. (3R,6Z,9Z,12Z,15Z,18Z,21Z)-3-Hydroxytetracosahexaenoyl-CoA <=> (2E,6Z,9Z,12Z,15Z,18Z,21Z)-Tetracosaheptaenoyl-CoA + H2O (R07935, EC 4.2.1.119). Catalysed by (3R)-3-hydroxyacyl-CoA dehydrogenase / 3a,7a,12a-trihydroxy-5b-cholest-24-enoyl-CoA hydratase / enoyl-CoA hydratase 2: Mfe2 (128712471).
3) (3R,6Z,9Z,12Z,15Z,18Z,21Z)-3-Hydroxytetracosahexaenoyl-CoA => (6Z,9Z,12Z,15Z,18Z,21Z)-3-Oxotetracosahexaenoyl-CoA. (3R,6Z,9Z,12Z,15Z,18Z,21Z)-3-Hydroxytetracosahexaenoyl-CoA + NAD+ <=> (6Z,9Z,12Z,15Z,18Z,21Z)-3-Oxotetracosahexaenoyl-CoA + NADH + H+ (R07936, EC 1.1.1.-). Catalysed by (3R)-3-hydroxyacyl-CoA dehydrogenase / 3a,7a,12a-trihydroxy-5b-cholest-24-enoyl-CoA hydratase / enoyl-CoA hydratase 2: Mfe2.
4) (6Z,9Z,12Z,15Z,18Z,21Z)-3-Oxotetracosahexaenoyl-CoA => (4Z,7Z,10Z,13Z,16Z,19Z)-Docosahexaenoyl-CoA. (4Z,7Z,10Z,13Z,16Z,19Z)-Docosahexaenoyl-CoA + Acetyl-CoA <=> CoA + (6Z,9Z,12Z,15Z,18Z,21Z)-3-Oxotetracosahexaenoyl-CoA (R07937, EC 2.3.1.176). Catalysed by sterol carrier protein 2: ScpX (128715786).
5) New starting compound: (6Z,9Z,12Z,15Z,18Z)-Tetracosapentaenoyl-CoA => (2E,6Z,9Z,12Z,15Z,18Z)-Tetracosahexaenoyl-CoA. (6Z,9Z,12Z,15Z,18Z)-Tetracosapentaenoyl-CoA + Oxygen <=> (2E,6Z,9Z,12Z,15Z,18Z)-Tetracosahexaenoyl-CoA + Hydrogen peroxide (R07950, EC 1.3.3.6). Catalysed by acyl-CoA oxidase: 128710021.
6) (2E,6Z,9Z,12Z,15Z,18Z)-Tetracosahexaenoyl-CoA => (3R,6Z,9Z,12Z,15Z,18Z)-3-Hydroxytetracosapentaenoyl-CoA. (3R,6Z,9Z,12Z,15Z,18Z)-3-Hydroxytetracosapentaenoyl-CoA <=> (2E,6Z,9Z,12Z,15Z,18Z)-Tetracosahexaenoyl-CoA + H2O (R07951, EC 4.2.1.119). Catalysed by (3R)-3-hydroxyacyl-CoA dehydrogenase / 3a,7a,12a-trihydroxy-5b-cholest-24-enoyl-CoA hydratase / enoyl-CoA hydratase 2: Mfe2.
7) (3R,6Z,9Z,12Z,15Z,18Z)-3-Hydroxytetracosapentaenoyl-CoA => (6Z,9Z,12Z,15Z,18Z)-3-Oxotetracosapentaenoyl-CoA. (3R,6Z,9Z,12Z,15Z,18Z)-3-Hydroxytetracosapentaenoyl-CoA + NAD+ <=> (6Z,9Z,12Z,15Z,18Z)-3-Oxotetracosapentaenoyl-CoA + NADH + H+ (R07952, EC 1.1.1.-). Catalysed by (3R)-3-hydroxyacyl-CoA dehydrogenase / 3a,7a,12a-trihydroxy-5b-cholest-24-enoyl-CoA hydratase / enoyl-CoA hydratase 2: Mfe2.
8) (6Z,9Z,12Z,15Z,18Z)-3-Oxotetracosapentaenoyl-CoA => (4Z,7Z,10Z,13Z,16Z)-Docosapentaenoyl-CoA. (4Z,7Z,10Z,13Z,16Z)-Docosapentaenoyl-CoA + Acetyl-CoA <=> CoA + (6Z,9Z,12Z,15Z,18Z)-3-Oxotetracosapentaenoyl-CoA (R07953, EC 2.3.1.176). Catalysed by sterol carrier protein 2: ScpX.

## Further reactions
- Palmitoyl-CoA => 3-Oxostearoyl-CoA + CO2 + CoA. Malonyl-CoA + Palmitoyl-CoA <=> 3-Oxostearoyl-CoA + CoA + CO2 (R07758, EC 2.3.1.199). Catalysed by elongation of very long chain fatty acids protein 6: Baldspot (128716357).
- 3-Oxostearoyl-CoA + NADPH + H+ => NADP+ + 3-Hydroxyoctadecanoyl-CoA. 3-Oxostearoyl-CoA + NADPH + H+ <=> 3-Hydroxyoctadecanoyl-CoA + NADP+ (R07759, EC 1.1.1.330). Catalysed by 17beta-estradiol 17-dehydrogenase / very-long-chain 3-oxoacyl-CoA reductase: spidey (128718115).
- NADPH + H+ + (2E)-Octadecenoyl-CoA => Stearoyl-CoA. (2E)-Octadecenoyl-CoA + NADPH + H+ <=> Stearoyl-CoA + NADP+ (R07761, EC 1.3.1.93). Catalysed by very-long-chain enoyl-CoA reductase: Sc2 (128718422).

## Other genes on the map
- 128716234: elongation of very long chain fatty acids protein 1 [K10247; EC 2.3.1.199]
- 128716233: elongation of very long chain fatty acids protein 4-like [K10249; EC 2.3.1.199]

This pathway is Biosynthesis of unsaturated fatty acids - Anopheles marshallii.
KEGG pathway amrs01040
Class: Metabolism > Lipid metabolism

## Modules complete in this genome
- beta-Oxidation, peroxisome, VLCFA (M00861)
